A KEGG organism pathway
Organism: Alcaligenes aquatilis (Prokaryotes > Bacteria > Betaproteobacteria > Alcaligenes)
The steps and any description are KEGG's general ones. This genome's genes are matched to them by orthology.
Only part of this genome's gene assignments is listed here.

## Reaction sequence 1
(1) Pantothenate => D-4'-Phosphopantothenate. ATP + Pantothenate <=> ADP + D-4'-Phosphopantothenate (R03018, EC 2.7.1.33). Catalysed by type III pantothenate kinase: D3M96_01075.
(2) D-4'-Phosphopantothenate => (R)-4'-Phosphopantothenoyl-L-cysteine. CTP + D-4'-Phosphopantothenate + L-Cysteine <=> CMP + Diphosphate + (R)-4'-Phosphopantothenoyl-L-cysteine (R04231, EC 6.3.2.5). Catalysed by phosphopantothenoylcysteine decarboxylase / phosphopantothenate---cysteine ligase: coaBC (D3M96_08770).
(3) (R)-4'-Phosphopantothenoyl-L-cysteine => Pantetheine 4'-phosphate. (R)-4'-Phosphopantothenoyl-L-cysteine <=> Pantetheine 4'-phosphate + CO2 (R03269, EC 4.1.1.36). Catalysed by phosphopantothenoylcysteine decarboxylase / phosphopantothenate---cysteine ligase: coaBC.
(4) Pantetheine 4'-phosphate <=> Dephospho-CoA. ATP + Pantetheine 4'-phosphate <=> Diphosphate + Dephospho-CoA (R03035, EC 2.7.7.3). Catalysed by pantetheine-phosphate adenylyltransferase: D3M96_15840.
(5) Dephospho-CoA => CoA. ATP + Dephospho-CoA <=> ADP + CoA (R00130, EC 2.7.1.24). Catalysed by dephospho-CoA kinase: D3M96_17215.

## Reaction sequence 2 (genes listed for only part of it)
(1) L-Valine <=> 3-Methyl-2-oxobutanoic acid. L-Valine + 2-Oxoglutarate <=> 3-Methyl-2-oxobutanoic acid + L-Glutamate (R01214, EC 2.6.1.42). Catalysed by branched-chain amino acid aminotransferase: D3M96_01455.
(2) 3-Methyl-2-oxobutanoic acid => 2-Dehydropantoate. 5,10-Methylenetetrahydrofolate + 3-Methyl-2-oxobutanoic acid + H2O <=> Tetrahydrofolate + 2-Dehydropantoate (R01226, EC 2.1.2.11). Catalysed by 3-methyl-2-oxobutanoate hydroxymethyltransferase: panB (D3M96_18595).
(3) 2-Dehydropantoate <=> (R)-Pantoate. Reaction R02472.
(4) New starting compound: L-Aspartate => beta-Alanine. L-Aspartate <=> beta-Alanine + CO2 (R00489, EC 4.1.1.11). Catalysed by aspartate 1-decarboxylase: D3M96_00380.
(5) (R)-Pantoate + beta-Alanine => Pantothenate. ATP + (R)-Pantoate + beta-Alanine <=> AMP + Diphosphate + Pantothenate (R02473, EC 6.3.2.1). Catalysed by pantoate--beta-alanine ligase: D3M96_17230.

## Further reactions
  3-Aminopropanal => beta-Alanine. 3-Aminopropanal + NAD+ + H2O <=> beta-Alanine + NADH + H+ (R00904, EC 1.2.1.3). Catalysed by aldehyde dehydrogenase (NAD+): D3M96_04455.
  CoA + Apo-[acyl-carrier protein] => Acyl-carrier protein + Adenosine 3',5'-bisphosphate. CoA + Apo-[acyl-carrier protein] <=> Adenosine 3',5'-bisphosphate + Acyl-carrier protein (R01625, EC 2.7.8.7, 2.7.8.-). Catalysed by holo-[acyl-carrier protein] synthase: D3M96_12665; 4'-phosphopantetheinyl transferase: D3M96_01315.
  Pyruvate => (S)-2-Acetolactate. (S)-2-Acetolactate + CO2 <=> 2 Pyruvate (R00226, EC 2.2.1.6). Catalysed by acetolactate synthase I/II/III large subunit: ilvB (D3M96_00510), D3M96_13195, ilvB (D3M96_14130); acetolactate synthase I/III small subunit: D3M96_14125.
  (S)-2-Acetolactate => (R)-2,3-Dihydroxy-3-methylbutanoate. (R)-2,3-Dihydroxy-3-methylbutanoate + NADP+ <=> (S)-2-Acetolactate + NADPH + H+ (R04439, EC 1.1.1.86). Catalysed by ketol-acid reductoisomerase: D3M96_00070, D3M96_14120.
  (R)-2,3-Dihydroxy-3-methylbutanoate => 3-Methyl-2-oxobutanoic acid. (R)-2,3-Dihydroxy-3-methylbutanoate <=> 3-Methyl-2-oxobutanoic acid + H2O (R04441, EC 4.2.1.9). Catalysed by dihydroxy-acid dehydratase: D3M96_01955, ilvD (D3M96_18560).
  3-Ureidopropionate => beta-Alanine. 3-Ureidopropionate + H2O <=> beta-Alanine + CO2 + Ammonia (R00905, EC 3.5.1.6). Catalysed by beta-ureidopropionase / N-carbamoyl-L-amino-acid hydrolase: D3M96_01490, D3M96_10145.
  Pantetheine => Pantetheine 4'-phosphate. ATP + Pantetheine <=> ADP + Pantetheine 4'-phosphate (R02971, EC 2.7.1.33). Catalysed by type III pantothenate kinase: D3M96_01075.
  N-((R)-Pantothenoyl)-L-cysteine => (R)-4'-Phosphopantothenoyl-L-cysteine. ATP + N-((R)-Pantothenoyl)-L-cysteine <=> ADP + (R)-4'-Phosphopantothenoyl-L-cysteine (R04391, EC 2.7.1.33). Catalysed by type III pantothenate kinase: D3M96_01075.

Name of this pathway: Pantothenate and CoA biosynthesis - Alcaligenes aquatilis
KEGG pathway aaqu00770
Class: Metabolism > Metabolism of cofactors and vitamins

## Modules complete in this genome
  Valine/isoleucine biosynthesis, pyruvate => valine / 2-oxobutanoate => isoleucine (M00019)
  Coenzyme A biosynthesis, pantothenate => CoA (M00120)
